Vesicle trafficking > post-Golgi trafficking > vesicle tethering > RAB-GTPase activities > G-class RAB GTPase
Tripterygium wilfordii, MapMan bin assignment (PLAZA 5.0)

Identifier: 22.3.4.1.7
Parent bin: Vesicle trafficking > post-Golgi trafficking > vesicle tethering > RAB-GTPase activities

Genes assigned to this bin (7):
TWI79G0051, TWI18G1236, TWI60G1415, TWI31G1151, TWI79G0948, TWI12G0033, TWI75G0048
